Organism: Spirodela polyrhiza
Source: MapMan bin assignment (MapMan store resource 545)

Genes assigned to this bin (1):
- spipo12g0059600

MapMan bin: RNA processing > mRNA silencing > miRNA pathway > miRNA biogenesis > DCL1-HYL1 miRNA biogenesis complex > component SERRATE
Identifier: 16.5.2.1.1.3
Parent bin: RNA processing > mRNA silencing > miRNA pathway > miRNA biogenesis > DCL1-HYL1 miRNA biogenesis complex
